A KEGG organism pathway
Organism: Halothece sp. PCC 7418 (Prokaryotes > Bacteria > Cyanobacteriota > Halothece)
Derived from the reference map by orthology, which does not show that the pathway is active here.

Genes
PCC7418_2118: DNA-directed RNA polymerase subunit beta [K03043; EC 2.7.7.6]
PCC7418_2116: DNA-directed RNA polymerase subunit beta' [K03046; EC 2.7.7.6]
PCC7418_2117: DNA-directed RNA polymerase gamma chain [K03046; EC 2.7.7.6]
PCC7418_3158: DNA-directed RNA polymerase subunit alpha [K03040; EC 2.7.7.6]
PCC7418_1068: DNA-directed RNA polymerase subunit omega [K03060; EC 2.7.7.6]

The pathway described above: RNA polymerase - Halothece sp. PCC 7418
KEGG pathway hao03020
Class: Genetic Information Processing > Transcription
